MapMan bin: RNA biosynthesis > DNA-dependent RNA polymerase (Pol) complexes > Pol I catalytic components > subunit 1
Species: Oryza sativa Kitaake
Database: MapMan bin assignment (PLAZA 5.0)
Identifier: 15.1.1.1
Parent bin: RNA biosynthesis > DNA-dependent RNA polymerase (Pol) complexes > Pol I catalytic components

Genes assigned to this bin (1):
- OsKitaake06g213000
